Pathway: Fatty acid degradation - Streptomyces venezuelae
KEGG pathway sve00071
Organism: Streptomyces venezuelae (Prokaryotes > Bacteria > Actinomycetota > Streptomyces)
Projected from a reference pathway through KEGG orthologs, so not all of it need apply to this organism.
Class: Metabolism > Lipid metabolism

[beta-Oxidation (module M00087, complete in this genome)]
Step 1: Palmitoyl-CoA => trans-Hexadec-2-enoyl-CoA. Palmitoyl-CoA + FAD <=> trans-Hexadec-2-enoyl-CoA + FADH2 (R01279, EC 1.3.8.7, 1.3.8.8). Catalysed by acyl-CoA dehydrogenase: SVEN_0172, SVEN_0520, SVEN_1293, SVEN_6771; long-chain-acyl-CoA dehydrogenase: SVEN_2560, SVEN_6411.
Step 2: trans-Hexadec-2-enoyl-CoA <=> (S)-3-Hydroxyhexadecanoyl-CoA. (S)-3-Hydroxyhexadecanoyl-CoA <=> trans-Hexadec-2-enoyl-CoA + H2O (R04738, EC 4.2.1.17). Catalysed by enoyl-CoA hydratase: SVEN_5115, SVEN_5576; 3-hydroxyacyl-CoA dehydrogenase / enoyl-CoA hydratase / 3-hydroxybutyryl-CoA epimerase: SVEN_6413.
Step 3: (S)-3-Hydroxyhexadecanoyl-CoA <=> 3-Oxopalmitoyl-CoA. (S)-3-Hydroxyhexadecanoyl-CoA + NAD+ <=> 3-Oxopalmitoyl-CoA + NADH + H+ (R04737, EC 1.1.1.35). Catalysed by 3-hydroxyacyl-CoA dehydrogenase / enoyl-CoA hydratase / 3-hydroxybutyryl-CoA epimerase: SVEN_6413.
Step 4: 3-Oxopalmitoyl-CoA <=> Tetradecanoyl-CoA + Acetyl-CoA. Tetradecanoyl-CoA + Acetyl-CoA <=> CoA + 3-Oxopalmitoyl-CoA (R03991, EC 2.3.1.16). Catalysed by acetyl-CoA acyltransferase: SVEN_0891, SVEN_1664, SVEN_2008, SVEN_2046, SVEN_5825.
Step 5: Tetradecanoyl-CoA => trans-Tetradec-2-enoyl-CoA. Tetradecanoyl-CoA + FAD <=> trans-Tetradec-2-enoyl-CoA + FADH2 (R03990, EC 1.3.8.7, 1.3.8.8). Catalysed by acyl-CoA dehydrogenase: SVEN_0172, SVEN_0520, SVEN_1293, SVEN_6771; long-chain-acyl-CoA dehydrogenase: SVEN_2560, SVEN_6411.
Step 6: trans-Tetradec-2-enoyl-CoA <=> (S)-3-Hydroxytetradecanoyl-CoA. (S)-3-Hydroxytetradecanoyl-CoA <=> trans-Tetradec-2-enoyl-CoA + H2O (R04740, EC 4.2.1.17). Catalysed by enoyl-CoA hydratase: SVEN_5115, SVEN_5576; 3-hydroxyacyl-CoA dehydrogenase / enoyl-CoA hydratase / 3-hydroxybutyryl-CoA epimerase: SVEN_6413.
Step 7: (S)-3-Hydroxytetradecanoyl-CoA <=> 3-Oxotetradecanoyl-CoA. (S)-3-Hydroxytetradecanoyl-CoA + NAD+ <=> 3-Oxotetradecanoyl-CoA + NADH (R04739, EC 1.1.1.35). Catalysed by 3-hydroxyacyl-CoA dehydrogenase / enoyl-CoA hydratase / 3-hydroxybutyryl-CoA epimerase: SVEN_6413.
Step 8: 3-Oxotetradecanoyl-CoA <=> Lauroyl-CoA + Acetyl-CoA. Lauroyl-CoA + Acetyl-CoA <=> CoA + 3-Oxotetradecanoyl-CoA (R03858, EC 2.3.1.16). Catalysed by acetyl-CoA acyltransferase: SVEN_0891, SVEN_1664, SVEN_2008, SVEN_2046, SVEN_5825.
Step 9: Lauroyl-CoA => 2-trans-Dodecenoyl-CoA. Lauroyl-CoA + FAD <=> 2-trans-Dodecenoyl-CoA + FADH2 (R03857, EC 1.3.8.7, 1.3.8.8). Catalysed by acyl-CoA dehydrogenase: SVEN_0172, SVEN_0520, SVEN_1293, SVEN_6771; long-chain-acyl-CoA dehydrogenase: SVEN_2560, SVEN_6411.
Step 10: 2-trans-Dodecenoyl-CoA <=> (S)-3-Hydroxydodecanoyl-CoA. (S)-3-Hydroxydodecanoyl-CoA <=> 2-trans-Dodecenoyl-CoA + H2O (R04170, EC 4.2.1.17). Catalysed by enoyl-CoA hydratase: SVEN_5115, SVEN_5576; 3-hydroxyacyl-CoA dehydrogenase / enoyl-CoA hydratase / 3-hydroxybutyryl-CoA epimerase: SVEN_6413.
Step 11: (S)-3-Hydroxydodecanoyl-CoA <=> 3-Oxododecanoyl-CoA. (S)-3-Hydroxydodecanoyl-CoA + NAD+ <=> 3-Oxododecanoyl-CoA + NADH + H+ (R04741, EC 1.1.1.35). Catalysed by 3-hydroxyacyl-CoA dehydrogenase / enoyl-CoA hydratase / 3-hydroxybutyryl-CoA epimerase: SVEN_6413.
Step 12: 3-Oxododecanoyl-CoA <=> Decanoyl-CoA + Acetyl-CoA. Decanoyl-CoA + Acetyl-CoA <=> CoA + 3-Oxododecanoyl-CoA (R04742, EC 2.3.1.16). Catalysed by acetyl-CoA acyltransferase: SVEN_0891, SVEN_1664, SVEN_2008, SVEN_2046, SVEN_5825.
Step 13: Decanoyl-CoA => trans-Dec-2-enoyl-CoA. Decanoyl-CoA + FAD <=> trans-Dec-2-enoyl-CoA + FADH2 (R04754, EC 1.3.8.7, 1.3.8.8). Catalysed by acyl-CoA dehydrogenase: SVEN_0172, SVEN_0520, SVEN_1293, SVEN_6771; long-chain-acyl-CoA dehydrogenase: SVEN_2560, SVEN_6411.
Step 14: trans-Dec-2-enoyl-CoA <=> (S)-Hydroxydecanoyl-CoA. (S)-Hydroxydecanoyl-CoA <=> trans-Dec-2-enoyl-CoA + H2O (R04744, EC 4.2.1.17). Catalysed by enoyl-CoA hydratase: SVEN_5115, SVEN_5576; 3-hydroxyacyl-CoA dehydrogenase / enoyl-CoA hydratase / 3-hydroxybutyryl-CoA epimerase: SVEN_6413.
Step 15: (S)-Hydroxydecanoyl-CoA <=> 3-Oxodecanoyl-CoA. Reaction R04743. No gene is listed for this step.
Step 16: 3-Oxodecanoyl-CoA <=> Octanoyl-CoA + Acetyl-CoA. Octanoyl-CoA + Acetyl-CoA <=> CoA + 3-Oxodecanoyl-CoA (R03778, EC 2.3.1.16). Catalysed by acetyl-CoA acyltransferase: SVEN_0891, SVEN_1664, SVEN_2008, SVEN_2046, SVEN_5825.
Step 17: Octanoyl-CoA => trans-Oct-2-enoyl-CoA. Octanoyl-CoA + FAD <=> trans-Oct-2-enoyl-CoA + FADH2 (R03777, EC 1.3.8.7, 1.3.8.8). Catalysed by acyl-CoA dehydrogenase: SVEN_0172, SVEN_0520, SVEN_1293, SVEN_6771; long-chain-acyl-CoA dehydrogenase: SVEN_2560, SVEN_6411.
Step 18: trans-Oct-2-enoyl-CoA <=> (S)-3-Hydroxyoctanoyl-CoA. (S)-3-Hydroxyoctanoyl-CoA <=> trans-Oct-2-enoyl-CoA + H2O (R04746, EC 4.2.1.17). Catalysed by enoyl-CoA hydratase: SVEN_5115, SVEN_5576; 3-hydroxyacyl-CoA dehydrogenase / enoyl-CoA hydratase / 3-hydroxybutyryl-CoA epimerase: SVEN_6413.
Step 19: (S)-3-Hydroxyoctanoyl-CoA <=> 3-Oxooctanoyl-CoA. (S)-3-Hydroxyoctanoyl-CoA + NAD+ <=> 3-Oxooctanoyl-CoA + NADH + H+ (R04745, EC 1.1.1.35). Catalysed by 3-hydroxyacyl-CoA dehydrogenase / enoyl-CoA hydratase / 3-hydroxybutyryl-CoA epimerase: SVEN_6413.
Step 20: 3-Oxooctanoyl-CoA <=> Hexanoyl-CoA + Acetyl-CoA. Hexanoyl-CoA + Acetyl-CoA <=> CoA + 3-Oxooctanoyl-CoA (R04747, EC 2.3.1.16). Catalysed by acetyl-CoA acyltransferase: SVEN_0891, SVEN_1664, SVEN_2008, SVEN_2046, SVEN_5825.
Step 21: Hexanoyl-CoA => trans-Hex-2-enoyl-CoA. Hexanoyl-CoA + FAD <=> trans-Hex-2-enoyl-CoA + FADH2 (R04751, EC 1.3.8.7, 1.3.8.8). Catalysed by acyl-CoA dehydrogenase: SVEN_0172, SVEN_0520, SVEN_1293, SVEN_6771; long-chain-acyl-CoA dehydrogenase: SVEN_2560, SVEN_6411.
Step 22: trans-Hex-2-enoyl-CoA <=> (S)-Hydroxyhexanoyl-CoA. (S)-Hydroxyhexanoyl-CoA <=> trans-Hex-2-enoyl-CoA + H2O (R04749, EC 4.2.1.17). Catalysed by enoyl-CoA hydratase: SVEN_5115, SVEN_5576; 3-hydroxyacyl-CoA dehydrogenase / enoyl-CoA hydratase / 3-hydroxybutyryl-CoA epimerase: SVEN_6413.
Step 23: (S)-Hydroxyhexanoyl-CoA <=> 3-Oxohexanoyl-CoA. (S)-Hydroxyhexanoyl-CoA + NAD+ <=> 3-Oxohexanoyl-CoA + NADH + H+ (R04748, EC 1.1.1.35). Catalysed by 3-hydroxyacyl-CoA dehydrogenase / enoyl-CoA hydratase / 3-hydroxybutyryl-CoA epimerase: SVEN_6413.
Step 24: 3-Oxohexanoyl-CoA <=> Butanoyl-CoA + Acetyl-CoA. Acetyl-CoA + Butanoyl-CoA <=> CoA + 3-Oxohexanoyl-CoA (R01177, EC 2.3.1.16, 2.3.1.9). Catalysed by acetyl-CoA C-acetyltransferase: SVEN_0276, SVEN_2833, SVEN_5050, SVEN_6412, SVEN_1664, SVEN_2046; acetyl-CoA acyltransferase: SVEN_0891, SVEN_1664, SVEN_2008, SVEN_2046, SVEN_5825.
Step 25: Butanoyl-CoA => Crotonoyl-CoA. Butanoyl-CoA + FAD <=> FADH2 + Crotonoyl-CoA (R01175, EC 1.3.8.7). Catalysed by acyl-CoA dehydrogenase: SVEN_0172, SVEN_0520, SVEN_1293, SVEN_6771.
Step 26: Crotonoyl-CoA <=> (S)-3-Hydroxybutanoyl-CoA. (S)-3-Hydroxybutanoyl-CoA <=> Crotonoyl-CoA + H2O (R03026, EC 4.2.1.17). Catalysed by enoyl-CoA hydratase: SVEN_5115, SVEN_5576; 3-hydroxyacyl-CoA dehydrogenase / enoyl-CoA hydratase / 3-hydroxybutyryl-CoA epimerase: SVEN_6413.
Step 27: (S)-3-Hydroxybutanoyl-CoA <=> Acetoacetyl-CoA. (S)-3-Hydroxybutanoyl-CoA + NAD+ <=> Acetoacetyl-CoA + NADH + H+ (R01975, EC 1.1.1.35). Catalysed by 3-hydroxyacyl-CoA dehydrogenase / enoyl-CoA hydratase / 3-hydroxybutyryl-CoA epimerase: SVEN_6413.
Step 28: Acetoacetyl-CoA <=> Acetyl-CoA. 2 Acetyl-CoA <=> CoA + Acetoacetyl-CoA (R00238, EC 2.3.1.16, 2.3.1.9). Catalysed by acetyl-CoA C-acetyltransferase: SVEN_0276, SVEN_2833, SVEN_5050, SVEN_6412, SVEN_1664, SVEN_2046; acetyl-CoA acyltransferase: SVEN_0891, SVEN_1664, SVEN_2008, SVEN_2046, SVEN_5825.

[Further reactions]
  Hexadecanoic acid <=> Palmitoyl-CoA. ATP + Hexadecanoic acid + CoA <=> AMP + Palmitoyl-CoA + Diphosphate (R01280, EC 6.2.1.3). Catalysed by long-chain-fatty-acid---CoA ligase: SVEN_0304, SVEN_0876, SVEN_1791, SVEN_2340, SVEN_3112, SVEN_6188, SVEN_6357, SVEN_6773, SVEN_6774.
  (S)-3-Hydroxybutanoyl-CoA <=> (R)-3-Hydroxybutanoyl-CoA (R03276, EC 5.1.2.3). Catalysed by 3-hydroxyacyl-CoA dehydrogenase / enoyl-CoA hydratase / 3-hydroxybutyryl-CoA epimerase: SVEN_6413.
  Glutaryl-CoA => Crotonoyl-CoA. Glutaryl-CoA + FAD <=> FADH2 + Crotonoyl-CoA + CO2 (R02487, EC 1.3.8.6). Catalysed by glutaryl-CoA dehydrogenase: SVEN_0338.
  Primary alcohol <=> Aldehyde. Primary alcohol + NAD+ <=> Aldehyde + NADH + H+ (R00623, EC 1.1.1.1). Catalysed by S-(hydroxymethyl)glutathione dehydrogenase / alcohol dehydrogenase: SVEN_1321, SVEN_2000, SVEN_6776; acetaldehyde dehydrogenase / alcohol dehydrogenase: Alcohol dehydrogenase (SVEN_1359).
  Aldehyde <=> Fatty acid. Aldehyde + NAD+ + H2O <=> Fatty acid + NADH + H+ (R00631, EC 1.2.1.3). Catalysed by aldehyde dehydrogenase (NAD+): SVEN_1322, SVEN_2038, SVEN_3272, SVEN_4580.
  Oxidized rubredoxin => Reduced rubredoxin. 2 Reduced rubredoxin + NAD+ + H+ <=> 2 Oxidized rubredoxin + NADH (R02000, EC 1.18.1.3). Catalysed by 3-phenylpropionate/trans-cinnamate dioxygenase ferredoxin reductase component: SVEN_1765, SVEN_2257.

[Modules complete in this genome]
  beta-Oxidation, acyl-CoA synthesis (M00086)
  beta-Oxidation (M00087)
